Pathway: Polyketide sugar unit biosynthesis - Pirellulimonas nuda
KEGG pathway pnd00523
Organism: Pirellulimonas nuda (Prokaryotes > Bacteria > Planctomycetota > Pirellulimonas)
Genes are placed on KEGG's reference pathway by orthology. The organism may not use every step.
Class: Metabolism > Metabolism of terpenoids and polyketides

dTDP-6-deoxy-L-Tal biosynthesis, Glc-1P => dTDP-6-deoxy-L-Tal (module M01022, partly present):
1) D-Glucose 1-phosphate => dTDP-glucose. Reaction R02328. No gene is listed for this step.
2) dTDP-glucose => dTDP-4-oxo-6-deoxy-D-glucose. dTDP-glucose <=> dTDP-4-oxo-6-deoxy-D-glucose + H2O (R06513, EC 4.2.1.46). Catalysed by dTDP-glucose 4,6-dehydratase: rfbB (Pla175_39210).
3) dTDP-4-oxo-6-deoxy-D-glucose <=> dTDP-4-dehydro-beta-L-rhamnose (R06514, EC 5.1.3.13). Catalysed by dTDP-4-dehydrorhamnose 3,5-epimerase: rfbC (Pla175_27380).
4) dTDP-4-dehydro-beta-L-rhamnose => dTDP-6-deoxy-beta-L-talose. Reaction R10190 or R02776. No gene is listed for this step.
